Organism: Rattus norvegicus
Category: Disease

Summary
Hyperimmunoglobulinemia D with recurrent fever (commonly abbreviated as HIDS) is a periodic fever syndrome originally described in 1984 by the internist Prof. Jos van der Meer, then at Leiden University Medical Centre. No more than 300 cases have been described worldwide. HIDS is one of a number of periodic fever syndromes. It is characterised by attacks of fever, arthralgia, skin lesions including cyclical mouth ulcers, and diarrhea. Laboratory features include an acute phase response (elevated CRP and ESR) and markedly elevated IgD (and often IgA), although cases with normal IgD have been described. (Wikipedia)

Proteins
Phosphomevalonate kinase (Pmvk, Q5RK24); Diphosphomevalonate decarboxylase (Mvd, Q62967); Isopentenyl-diphosphate Delta-isomerase 1 (Idi1, Q5FVT3); Farnesyl pyrophosphate synthase (Fdps, Q6GT82); Acetyl-CoA acetyltransferase, cytosolic (Acat2, Q5XI22); Mevalonate kinase (Mvk, P17256); Lamin-B receptor (Lbr, O08984); Methylsterol monooxygenase 1 (Msmo1, O35532); Sterol-4-alpha-carboxylate 3-dehydrogenase, decarboxylating (Nsdhl, Q5PPL3); 3-keto-steroid reductase (Hsd17b7, Q62904); 3-beta-hydroxysteroid-Delta(8),Delta(7)-isomerase (Ebp, Q548M8); Lathosterol oxidase (Sc5d, Q9EQS5); 3-hydroxy-3-methylglutaryl-coenzyme A reductase (Hmgcr, Q6P2A6); Sterol O-acyltransferase 1 (Soat1, O70536); Lysosomal acid lipase/cholesteryl ester hydrolase (Lipa, Q64194); Squalene synthase (Fdft1, Q02769); Squalene monooxygenase (Sqle, Q4V8L3); Geranylgeranyl pyrophosphate synthase (Ggps1, Q6F596); Lanosterol synthase (Lss, Q62811); Delta(24)-sterol reductase (Dhcr24, Q5BQE6); Lanosterol 14-alpha demethylase (Cyp51a1, Q64549)

Metabolites
(S)-2,3-Epoxysqualene; (S)-5-Diphosphomevalonic acid; 24,25-Dihydrolanosterol; 3-Hydroxy-3-methylglutaryl-CoA; 3-Keto-4-methylzymosterol; 4,4-Dimethyl-5a-cholesta-8,24-dien-3-b-ol; 4,4-Dimethyl-5a-cholesta-8-en-3b-ol; 4,4-Dimethylcholesta-8,14,24-trienol; 4a-Methylzymosterol; 4a-Methylzymosterol-4-carboxylic acid; 5a-Cholest-8-en-3b-ol; 5a-Cholesta-7,24-dien-3b-ol; 7-Dehydrocholesterol; 7-Dehydrodesmosterol; 8-Dehydrocholesterol; Acetoacetyl-CoA; Acetyl-CoA; Adenosine diphosphate; Adenosine triphosphate; Carbon dioxide; Cholesterol; Cholesterol Ester; Coenzyme A; Desmosterol; Dimethylallylpyrophosphate; Farnesyl pyrophosphate; Fatty acid; Formic acid; Geranyl-PP; Isopentenyl pyrophosphate; Lanosterol; Lathosterol; Mevalonic acid; Mevalonic acid-5P; NADP; NADPH; Oxygen; Phosphate; Pyrophosphate; Squalene; Vitamin D3; Water; Zymosterol intermediate 2

Reactions
1. 2 Acetyl-CoA <=> Acetoacetyl-CoA + Coenzyme A; catalyst: Acetyl-CoA acetyltransferase, cytosolic (Acat2); EC 2.3.1.9; in Cytoplasm
2. Water + Acetoacetyl-CoA + Acetyl-CoA => 3-Hydroxy-3-methylglutaryl-CoA + Coenzyme A; in Cytoplasm
3. 3-Hydroxy-3-methylglutaryl-CoA + NADPH => NADP + Mevalonic acid + Coenzyme A; catalyst: 3-hydroxy-3-methylglutaryl-coenzyme A reductase (Hmgcr); EC 1.1.1.34; in Endoplasmic Reticulum
4. Adenosine triphosphate + Mevalonic acid => Mevalonic acid-5P + Adenosine diphosphate; catalyst: Mevalonate kinase (Mvk); EC 2.7.1.36; in Cytoplasm
5. Adenosine triphosphate + Mevalonic acid-5P => (S)-5-Diphosphomevalonic acid + Adenosine diphosphate; catalyst: Phosphomevalonate kinase (Pmvk); EC 2.7.4.2; in Peroxisome
6. Adenosine triphosphate + (S)-5-Diphosphomevalonic acid => Carbon dioxide + Isopentenyl pyrophosphate + Adenosine diphosphate + Phosphate; catalyst: Diphosphomevalonate decarboxylase (Mvd); EC 4.1.1.33; in Cytoplasm
7. Isopentenyl pyrophosphate <=> Dimethylallylpyrophosphate; catalyst: Isopentenyl-diphosphate Delta-isomerase 1 (Idi1); EC 5.3.3.2; in Peroxisome
8. Dimethylallylpyrophosphate + Isopentenyl pyrophosphate => Geranyl-PP + Pyrophosphate; catalyst: Farnesyl pyrophosphate synthase (Fdps), Geranylgeranyl pyrophosphate synthase (Ggps1); in Cytoplasm
9. Isopentenyl pyrophosphate + Geranyl-PP => Farnesyl pyrophosphate + Pyrophosphate; catalyst: Farnesyl pyrophosphate synthase (Fdps), Geranylgeranyl pyrophosphate synthase (Ggps1); in Cytoplasm
10. 2 Farnesyl pyrophosphate + NADPH => Squalene + 2 Pyrophosphate + NADP; catalyst: Squalene synthase (Fdft1); EC 2.5.1.21; in Endoplasmic Reticulum Membrane
11. Oxygen + Squalene + NADPH => Water + (S)-2,3-Epoxysqualene + NADP; catalyst: Squalene monooxygenase (Sqle); EC 1.14.13.132; in Endoplasmic Reticulum Membrane
12. (S)-2,3-Epoxysqualene => Lanosterol; catalyst: Lanosterol synthase (Lss); EC 5.4.99.7; in Cytoplasm
13. Lanosterol + NADPH <=> 24,25-Dihydrolanosterol + NADP; catalyst: Delta(24)-sterol reductase (Dhcr24); EC 1.3.1.72; in Endoplasmic Reticulum Membrane
14. Lanosterol + 3 Oxygen + 3 NADPH => 4 Water + Formic acid + 4,4-Dimethylcholesta-8,14,24-trienol + 3 NADP; catalyst: Lanosterol 14-alpha demethylase (Cyp51a1); EC 1.14.13.70; in Endoplasmic Reticulum Membrane
15. NADPH + 4,4-Dimethylcholesta-8,14,24-trienol => 4,4-Dimethyl-5a-cholesta-8,24-dien-3-b-ol + NADP; catalyst: Lamin-B receptor (Lbr); EC 1.3.1.70; in Endoplasmic Reticulum Membrane
16. 4,4-Dimethyl-5a-cholesta-8,24-dien-3-b-ol + NADPH => 4,4-Dimethyl-5a-cholesta-8-en-3b-ol + NADP; catalyst: Delta(24)-sterol reductase (Dhcr24); EC 1.3.1.72; in Endoplasmic Reticulum Membrane
17. 4,4-Dimethyl-5a-cholesta-8,24-dien-3-b-ol + 3 Oxygen + 3 NADPH => 4 Water + 4a-Methylzymosterol-4-carboxylic acid + 3 NADP; catalyst: Methylsterol monooxygenase 1 (Msmo1); EC 1.14.13.72; in Endoplasmic Reticulum Membrane
18. 4a-Methylzymosterol-4-carboxylic acid + NADP => Carbon dioxide + NADPH + 3-Keto-4-methylzymosterol; catalyst: Sterol-4-alpha-carboxylate 3-dehydrogenase, decarboxylating (Nsdhl); EC 1.1.1.170; in Endoplasmic Reticulum Membrane
19. NADPH + 3-Keto-4-methylzymosterol => 4a-Methylzymosterol + NADP; catalyst: 3-keto-steroid reductase (Hsd17b7); in Endoplasmic Reticulum Membrane
20. 4a-Methylzymosterol => Zymosterol intermediate 2; spontaneous; in Cytoplasm
21. Zymosterol intermediate 2 => 5a-Cholesta-7,24-dien-3b-ol; catalyst: 3-beta-hydroxysteroid-Delta(8),Delta(7)-isomerase (Ebp); EC 5.3.3.5; in Endoplasmic Reticulum Membrane
22. 5a-Cholesta-7,24-dien-3b-ol + NADPH <=> Lathosterol + NADP; catalyst: Delta(24)-sterol reductase (Dhcr24); EC 1.3.1.72; in Endoplasmic Reticulum Membrane
23. Lathosterol => 5a-Cholest-8-en-3b-ol; catalyst: 3-beta-hydroxysteroid-Delta(8),Delta(7)-isomerase (Ebp); EC 5.3.3.5; in Endoplasmic Reticulum Membrane
24. Oxygen + Lathosterol + NADPH <=> 2 Water + 7-Dehydrocholesterol + NADP; catalyst: Lathosterol oxidase (Sc5d); EC 1.14.21.6; in Endoplasmic Reticulum Membrane
25. NADPH + 7-Dehydrocholesterol => Cholesterol + NADP; catalyst: 3-beta-hydroxysteroid-Delta(8),Delta(7)-isomerase (Ebp); EC 5.3.3.5; in Endoplasmic Reticulum Membrane
26. Cholesterol + Fatty acid => Water + Cholesterol Ester; catalyst: Lysosomal acid lipase/cholesteryl ester hydrolase (Lipa), Sterol O-acyltransferase 1 (Soat1) in Peroxisome; EC 2.3.1.26; in Lysosome
27. 7-Dehydrocholesterol => Vitamin D3; spontaneous; in Cytoplasm
28. 7-Dehydrocholesterol => 8-Dehydrocholesterol; spontaneous; in Cytoplasm
29. 5a-Cholesta-7,24-dien-3b-ol => 7-Dehydrodesmosterol; in Cytoplasm
30. 7-Dehydrodesmosterol + NADPH <=> 7-Dehydrocholesterol + NADP; catalyst: Delta(24)-sterol reductase (Dhcr24); EC 1.3.1.72; in Endoplasmic Reticulum Membrane
31. 7-Dehydrodesmosterol => Desmosterol; in Cytoplasm
32. Desmosterol + NADPH <=> Cholesterol + NADP; catalyst: Delta(24)-sterol reductase (Dhcr24); EC 1.3.1.72; in Endoplasmic Reticulum Membrane
33. Zymosterol intermediate 2 + NADPH => 5a-Cholest-8-en-3b-ol + NADP; catalyst: Delta(24)-sterol reductase (Dhcr24); EC 1.3.1.72; in Endoplasmic Reticulum Membrane

Linked pathways
Butyrate Metabolism (SMP0000073) via Acetoacetyl-CoA; Valine, Leucine, and Isoleucine Degradation (SMP0000032) via Acetyl-CoA; Bile Acid Biosynthesis (SMP0000035) via Cholesterol; Fatty Acid Metabolism (SMP0000051) via Acetyl-CoA; Tryptophan Metabolism (SMP0000063) via Acetyl-CoA; Pyruvate Metabolism (SMP0000060) via Acetoacetyl-CoA, Acetyl-CoA; Steroidogenesis (SMP0000130) via Cholesterol

Pathway: Hyper-IgD Syndrome (SMP0120793, PW122054)